Vegetative structure development

Organism: Beta vulgaris
Source: Plant Reactome R-BVU-9031670; GO: developmental vegetative growth (GO:0080186)

Inferred computationally, by protein orthology, from the curated rice pathway; names of forms and residue numbers follow that pathway's proteins.

Parent pathway: Growth and developmental processes
Contains the pathways:
- Root structure development

Members (sub-pathways included) (35): BVRB_2g046450, BVRB_6g134600, LOC104883127, LOC104883721, LOC104884179, LOC104888008, LOC104888784, LOC104889027, LOC104889029, LOC104890159, LOC104890161, LOC104890178, LOC104890934, LOC104891006, LOC104891783, LOC104892376, LOC104894474, LOC104894592, LOC104894771, LOC104895070, LOC104895956, LOC104897586, LOC104898363, LOC104898863, LOC104900197, LOC104900275, LOC104900616, LOC104901405, LOC104903120, LOC104903521, LOC104904392, LOC104904459, LOC104908367, LOC104908672, LOC104909063